A KEGG organism pathway
Organism: Dechloromonas sp. HYN0024 (Prokaryotes > Bacteria > Betaproteobacteria > Dechloromonas)
Genes are placed on KEGG's reference pathway by orthology. The organism may not use every step.

Reactions
  UDP-alpha-D-galactose <=> UDP-glucose. UDP-glucose <=> UDP-alpha-D-galactose (R00291, EC 5.1.3.2). Catalysed by UDP-glucose 4-epimerase: galE (HYN24_09020).
  D-Tagatose 6-phosphate <=> D-Tagatose 1,6-bisphosphate. D-Tagatose 6-phosphate + ATP <=> D-Tagatose 1,6-bisphosphate + ADP (R03236, EC 2.7.1.11). Catalysed by ATP-dependent phosphofructokinase / diphosphate-dependent phosphofructokinase: HYN24_04015.
  D-Glucose 1-phosphate <=> UDP-glucose. UTP + D-Glucose 1-phosphate <=> Diphosphate + UDP-glucose (R00289, EC 2.7.7.9). Catalysed by UTP--glucose-1-phosphate uridylyltransferase: galU (HYN24_08650), galU (HYN24_08765).
  D-Glucose 1-phosphate <=> alpha-D-Glucose 6-phosphate (R00959, EC 5.4.2.2). Catalysed by phosphomannomutase / phosphoglucomutase: HYN24_11910.

This pathway is Galactose metabolism - Dechloromonas sp. HYN0024.
KEGG pathway dey00052
Class: Metabolism > Carbohydrate metabolism
